Glycogen biosynthesis in Roseateles depolymerans

Class: Glycan biosynthesis. Proteins placed by automatic annotation (unreviewed entries).

Other members. Genes: glgB (RD2015_3660, A0A0U3MYN1)
